Inositol phosphate metabolism - Paraburkholderia pallida
KEGG pathway ppai00562
Organism: Paraburkholderia pallida (Prokaryotes > Bacteria > Betaproteobacteria > Paraburkholderia)
Genes are placed on KEGG's reference pathway by orthology. The organism may not use every step.
Class: Metabolism > Carbohydrate metabolism

Reactions
- 1D-myo-Inositol 3-phosphate => myo-Inositol. 1D-myo-Inositol 3-phosphate + H2O <=> myo-Inositol + Orthophosphate (R01187, EC 3.1.3.25). Catalysed by myo-inositol-1(or 4)-monophosphatase: E1956_11760.
- 1-Phosphatidyl-D-myo-inositol => Inositol 1-phosphate. 1-Phosphatidyl-D-myo-inositol + H2O <=> Inositol 1-phosphate + 1,2-Diacyl-sn-glycerol (R03332, EC 3.1.4.3). Catalysed by phospholipase C: E1956_16930, E1956_17535, E1956_32225, E1956_32400, E1956_03380, E1956_40175.
- Inositol 1-phosphate => myo-Inositol. Inositol 1-phosphate + H2O <=> myo-Inositol + Orthophosphate (R01185, EC 3.1.3.25). Catalysed by myo-inositol-1(or 4)-monophosphatase: E1956_11760.
- myo-Inositol <=> 2,4,6/3,5-Pentahydroxycyclohexanone. myo-Inositol + NAD+ <=> 2,4,6/3,5-Pentahydroxycyclohexanone + NADH + H+ (R01183, EC 1.1.1.18). Catalysed by myo-inositol 2-dehydrogenase / D-chiro-inositol 1-dehydrogenase: iolG (E1956_31690), E1956_12870, iolG (E1956_12875).
- 2,4,6/3,5-Pentahydroxycyclohexanone <=> 3D-3,5/4-Trihydroxycyclohexane-1,2-dione. 2,4,6/3,5-Pentahydroxycyclohexanone <=> 3D-3,5/4-Trihydroxycyclohexane-1,2-dione + H2O (R02782, EC 4.2.1.44). Catalysed by inosose dehydratase: iolE (E1956_31705), iolE (E1956_12910).
- 3D-3,5/4-Trihydroxycyclohexane-1,2-dione => 5-Deoxy-D-glucuronate. 3D-3,5/4-Trihydroxycyclohexane-1,2-dione + H2O <=> 5-Deoxy-D-glucuronate (R08603, EC 3.7.1.22). Catalysed by 3D-(3,5/4)-trihydroxycyclohexane-1,2-dione acylhydrolase (decyclizing): iolD (E1956_31710), iolD (E1956_12905).
- 5-Deoxy-D-glucuronate <=> 2-Deoxy-5-keto-D-gluconic acid (R08503, EC 5.3.1.30). Catalysed by 5-deoxy-glucuronate isomerase: iolB (E1956_31700), iolB (E1956_12915).
- 2-Deoxy-5-keto-D-gluconic acid => 2-Deoxy-5-keto-D-gluconic acid 6-phosphate. 2-Deoxy-5-keto-D-gluconic acid + ATP <=> 2-Deoxy-5-keto-D-gluconic acid 6-phosphate + ADP (R05661, EC 2.7.1.92). Catalysed by 5-dehydro-2-deoxygluconokinase: iolC (E1956_31715), iolC (E1956_12900).
- 3-Oxopropanoate => Acetyl-CoA. 3-Oxopropanoate + CoA + NAD+ <=> Acetyl-CoA + CO2 + NADH + H+ (R00705, EC 1.2.1.18, 1.2.1.27). Catalysed by malonate-semialdehyde dehydrogenase (acetylating) / methylmalonate-semialdehyde dehydrogenase: E1956_21225, E1956_22145, E1956_32610.
- 3-Oxopropanoate => Acetyl-CoA. 3-Oxopropanoate + CoA + NADP+ <=> Acetyl-CoA + CO2 + NADPH + H+ (R00706, EC 1.2.1.18). Catalysed by malonate-semialdehyde dehydrogenase (acetylating) / methylmalonate-semialdehyde dehydrogenase: E1956_21225, E1956_22145, E1956_32610.
- Glycerone phosphate => D-Glyceraldehyde 3-phosphate. D-Glyceraldehyde 3-phosphate <=> Glycerone phosphate (R01015, EC 5.3.1.1). Catalysed by triosephosphate isomerase (TIM): E1956_13280.
- myo-Inositol 4-phosphate => myo-Inositol. myo-Inositol 4-phosphate + H2O <=> myo-Inositol + Orthophosphate (R01186, EC 3.1.3.25). Catalysed by myo-inositol-1(or 4)-monophosphatase: E1956_11760.
- 1D-chiro-Inositol <=> 1-Keto-D-chiro-inositol. 1D-chiro-Inositol + NAD+ <=> 1-Keto-D-chiro-inositol + NADH + H+ (R09951, EC 1.1.1.369). Catalysed by myo-inositol 2-dehydrogenase / D-chiro-inositol 1-dehydrogenase: iolG, E1956_12870.
- 1-Keto-D-chiro-inositol <=> 2,4,6/3,5-Pentahydroxycyclohexanone (R09952, EC 5.3.99.11). Catalysed by 2-keto-myo-inositol isomerase: E1956_31735.
